A KEGG organism pathway
Organism: Methanococcus aeolicus (Prokaryotes > Archaea > Methanobacteriota > Methanococcus)
Genes are placed on KEGG's reference pathway by orthology. The organism may not use every step.
Only part of this genome's gene assignments is listed here.

[Reactions]
UDP-alpha-D-galactose <=> UDP-glucose. UDP-glucose <=> UDP-alpha-D-galactose (R00291, EC 5.1.3.2). Catalysed by UDP-glucose 4-epimerase: Maeo_0378.
D-Glucose 1-phosphate <=> UDP-glucose. UTP + D-Glucose 1-phosphate <=> Diphosphate + UDP-glucose (R00289, EC 2.7.7.9). Catalysed by UTP--glucose-1-phosphate uridylyltransferase: Maeo_0377.

The pathway described above: Galactose metabolism - Methanococcus aeolicus
KEGG pathway mae00052
Class: Metabolism > Carbohydrate metabolism
